Threonine and Lysine Metabolism in Acidovorax avenae subsp avenae ATCC 19860
Subsystem of EMBL GEMs Acidovorax avenae subsp avenae ATCC 19860, a genome-scale metabolic model of Acidovorax avenae subsp avenae ATCC 19860. It holds 13 reactions and 20 genes.
The model file names no subsystems; reactions are grouped by the subsystem or pathway that their identifiers have in BiGG, VMH, KEGG or MetaCyc, so a group may be only a fragment of its pathway.

1. Aspartate-semialdehyde dehydrogenase, EC 1.2.1.11
   L-Aspartate 4-semialdehyde + Nicotinamide adenine dinucleotide phosphate + Phosphate <=> 4-Phospho-L-aspartate + H+ + Nicotinamide adenine dinucleotide phosphate - reduced  (cytosol)
   Genes: WP_013593692.1

2. Aspartate kinase, EC 2.7.2.4
   L-Aspartate + ATP <=> 4-Phospho-L-aspartate + ADP  (cytosol)
   Genes: WP_013595206.1

3. L-allo-threonine dehydrogenase, EC 1.1.1.381
   L-Allo-threonine + Nicotinamide adenine dinucleotide phosphate <=> L-2-Amino-3-oxobutanoate + H+ + Nicotinamide adenine dinucleotide phosphate - reduced  (cytosol)
   Genes: WP_013594328.1 or WP_013595424.1 or WP_013597112.1

4. Dihydrodipicolinate synthase
   L-Aspartate 4-semialdehyde + Pyruvate => 2,3-Dihydrodipicolinate + H+ + 2 H2O  (cytosol)
   Genes: WP_013593715.1 or WP_013593802.1 or WP_013595290.1

5. Dihydrodipicolinate reductase (NADPH), EC 1.3.1.26
   2,3-Dihydrodipicolinate + H+ + Nicotinamide adenine dinucleotide phosphate - reduced => Nicotinamide adenine dinucleotide phosphate + 2,3,4,5-Tetrahydrodipicolinate  (cytosol)
   Genes: WP_013596821.1

6. Tetrahydrodipicolinate succinylase, EC 2.3.1.117
   H2O + Succinyl-CoA + 2,3,4,5-Tetrahydrodipicolinate => Coenzyme A + N-Succinyl-2-L-amino-6-oxoheptanedioate  (cytosol)
   Genes: WP_013595134.1

7. Succinyldiaminopimelate transaminase, EC 2.6.1.17
   2-Oxoglutarate + N-Succinyl-LL-2,6-diaminoheptanedioate <=> L-Glutamate + N-Succinyl-2-L-amino-6-oxoheptanedioate  (cytosol)
   Genes: WP_013595133.1 or WP_013596013.1

8. Homoserine kinase, EC 2.7.1.39
   ATP + L-Homoserine => ADP + H+ + O-Phospho-L-homoserine  (cytosol)
   Genes: WP_013595628.1

9. Threonine synthase, EC 4.2.3.1
   H2O + O-Phospho-L-homoserine => Phosphate + L-Threonine  (cytosol)
   Genes: WP_013592701.1 or WP_013593711.1

10. Succinyl-diaminopimelate desuccinylase, EC 3.5.1.18
   H2O + N-Succinyl-LL-2,6-diaminoheptanedioate => LL-2,6-Diaminoheptanedioate + Succinate  (cytosol)
   Genes: WP_013594948.1 or WP_041829215.1

11. Diaminopimelate epimerase, EC 5.1.1.7
   LL-2,6-Diaminoheptanedioate <=> Meso-2,6-Diaminoheptanedioate  (cytosol)
   Genes: WP_013593206.1

12. Diaminopimelate decarboxylase, EC 4.1.1.20
   Meso-2,6-Diaminoheptanedioate + H+ => CO2 + L-Lysine  (cytosol)
   Genes: WP_013593429.1

13. Lysine decarboxylase, EC 4.1.1.18
   H+ + L-Lysine => 1,5-Diaminopentane + CO2  (cytosol)
   Genes: WP_013594422.1